Methylglyoxal degradation in Ascosphaera apis ARSEF 7405

Class: Secondary metabolite metabolism. Proteins placed by automatic annotation (unreviewed entries).

Sub-pathway: (R)-lactate from methylglyoxal
Step 1 of 2: lactoylglutathione lyase (EC 4.4.1.5). Genes: AAP_05137 (A0A167W238)
  (R)-S-lactoylglutathione = methylglyoxal + glutathione [RHEA:19069]
Step 2 of 2: hydroxyacylglutathione hydrolase (EC 3.1.2.6). Genes: AAP_03045 (A0A166NU02)
  an S-(2-hydroxyacyl)glutathione + H2O = a 2-hydroxy carboxylate + glutathione + H(+) [RHEA:21864]
